Roseitalea-porphyridii (paromita98/RECONSTRUCTION-OF-GENOME-SCALE-METABOLIC-MODEL): TCA cycle V (2-oxoglutarate synthase)
Organism: Roseitalea porphyridii
26 reactions and 8 genes.

1. (S)-malate:NAD+ oxidoreductase (rxn00248_c0), EC 1.1.1.37
   NAD + L-Malate ⇌ H+ + NADH + Oxaloacetate  (cytosol)
   Genes: NZ_CP036532_1_59208_60149
   KEGG R00342; MetaNetX MNXR101439

2. acetyl-CoA:oxaloacetate C-acetyltransferase (thioester-hydrolysing) (rxn00256_c0), EC 2.3.3.3, 2.3.3.16, 2.3.3.1, 4.1.3.7
   H2O + Acetyl-CoA + Oxaloacetate → H+ + CoA + Citrate  (cytosol)
   KEGG R00351; MetaNetX MNXR96920

3. citrate hydroxymutase (rxn00973_c0), EC 4.2.1.3, 4.2.1.4
   Citrate ⇌ Isocitrate  (cytosol)
   KEGG R01324; MetaNetX MNXR95384

4. Isocitrate:NADP+ oxidoreductase (decarboxylating) (rxn00198_c0), EC 1.1.1.42
   NADP + Isocitrate → CO2 + 2-Oxoglutarate + NADPH  (cytosol)
   Genes: NZ_CP036532_1_2137393_2138607
   KEGG R00267; MetaNetX MNXR100781

5. 2-oxoglutarate synthase (rxn31312_c0), EC 1.2.7.3, 1.2.7.9
   H+ + CO2 + Succinyl-CoA + 2 Reducedferredoxin ⇌ 2-Oxoglutarate + CoA + 2 Oxidizedferredoxin  (cytosol)

6. Isocitrate:NADP+ oxidoreductase (decarboxylating) (rxn01387_c0), EC 1.1.1.42
   NADP + Isocitrate ⇌ H+ + NADPH + Oxalosuccinate  (cytosol)
   Genes: NZ_CP036532_1_2137393_2138607
   KEGG R01899; MetaNetX MNXR105340

7. oxalosuccinate carboxy-lyase (2-oxoglutarate-forming) (rxn00199_c0), EC 1.1.1.42
   H+ + Oxalosuccinate → CO2 + 2-Oxoglutarate  (cytosol)
   Genes: NZ_CP036532_1_2137393_2138607
   KEGG R00268; MetaNetX MNXR105305

8. Isocitrate:NADP+ oxidoreductase (rxn15278_c0), EC 1.1.1.42
   NADP + D-threo-Isocitric acid ⇌ H+ + NADPH + Oxalosuccinate  (cytosol)
   Genes: NZ_CP036532_1_2137393_2138607

9. Isocitrate:NADP+ oxidoreductase (rxn15279_c0), EC 1.1.1.42
   NADP + D-erythro-Isocitric acid ⇌ H+ + NADPH + Oxalosuccinate  (cytosol)
   Genes: NZ_CP036532_1_2137393_2138607

10. isocitrate hydro-lyase (cis-aconitate-forming) (rxn01388_c0), EC 4.2.1.3, 4.2.1.4
   Isocitrate ⇌ H2O + cis-Aconitate  (cytosol)
   KEGG R01900; MetaNetX MNXR95387

11. citrate hydro-lyase (cis-aconitate-forming) (rxn00974_c0), EC 4.2.1.3, 4.2.1.4
   Citrate ⇌ H2O + cis-Aconitate  (cytosol)
   KEGG R01325; MetaNetX MNXR95386

12. isocitrate hydro-lyase (cis-aconitate-forming) (rxn15280_c0), EC 4.2.1.3, 4.2.1.4
   D-threo-Isocitric acid ⇌ H2O + cis-Aconitate  (cytosol)

13. isocitrate hydro-lyase (cis-aconitate-forming) (rxn15281_c0), EC 4.2.1.3, 4.2.1.4
   D-erythro-Isocitric acid ⇌ H2O + cis-Aconitate  (cytosol)

14. citrate hydroxymutase (rxn15171_c0), EC 4.2.1.3, 4.2.1.4
   Citrate ⇌ D-threo-Isocitric acid  (cytosol)

15. Isocitrate:NADP+ oxidoreductase (decarboxylating) (rxn15022_c0), EC 1.1.1.42
   NADP + D-threo-Isocitric acid → CO2 + 2-Oxoglutarate + NADPH  (cytosol)
   Genes: NZ_CP036532_1_2137393_2138607

16. citrate hydroxymutase (rxn15172_c0), EC 4.2.1.3, 4.2.1.4
   Citrate ⇌ D-erythro-Isocitric acid  (cytosol)

17. Isocitrate:NADP+ oxidoreductase (decarboxylating) (rxn15023_c0), EC 1.1.1.42
   NADP + D-erythro-Isocitric acid → CO2 + 2-Oxoglutarate + NADPH  (cytosol)
   Genes: NZ_CP036532_1_2137393_2138607

18. (S)-malate hydro-lyase (fumarate-forming) (rxn00799_c0), EC 4.2.1.2
   L-Malate ⇌ H2O + Fumarate  (cytosol)
   Genes: NZ_CP036532_1_2222464_2224083 or NZ_CP036532_1_480762_482141
   KEGG R01082; MetaNetX MNXR99705

19. fumarate reductase (rxn08527_c0), EC 1.3.5.1
   Fumarate + Menaquinol 8 → Succinate + Menaquinone 8  (cytosol)
   Genes: NZ_CP036532_1_3395748_3395062 or NZ_CP036532_1_3399577_3397775

20. Succinate:CoA ligase (ADP-forming) (rxn00285_c0), EC 6.2.1.5
   ATP + CoA + Succinate ⇌ Phosphate + ADP + Succinyl-CoA  (cytosol)
   Genes: NZ_CP036532_1_60803_61987 and NZ_CP036532_1_62009_62893
   KEGG R00405; MetaNetX MNXR104635

21. fumarate reductase complex (i.e. FRD, involved in anaerobic respiration, repressed in aerobic respiration) (rxn09272_c0), EC 1.3.5.1
   Succinate + Ubiquinone-8 → Fumarate + Ubiquinol-8  (cytosol)
   Genes: NZ_CP036532_1_3395748_3395062 or NZ_CP036532_1_3399577_3397775

22. fumarate reductase (rxn08528_c0), EC 1.3.5.1
   Fumarate + 2-Demethylmenaquinol 8 → Succinate + 2-Demethylmenaquinone 8  (cytosol)
   Genes: NZ_CP036532_1_3395748_3395062 or NZ_CP036532_1_3399577_3397775

23. Succinic dehydrogenase (rxn09417_c0), EC 1.3.5.1
   Succinate + Ubiquinone-6 → Fumarate + Ubiquinol-6  (cytosol)
   Genes: NZ_CP036532_1_3395748_3395062 or NZ_CP036532_1_3399577_3397775

24. succinate dehydrogenase (menaquinol 7:0 proton) (rxn13706_c0), EC 1.3.5.1
   Fumarate [cytosol] + mql7 [extracellular space] ⇌ Succinate [cytosol] + Menaquinone 7 [extracellular space]
   Genes: NZ_CP036532_1_3395748_3395062 or NZ_CP036532_1_3399577_3397775

25. succinate dehydrogenase (methylmenaquinol 7: 0proton) (rxn13707_c0), EC 1.3.5.1
   Fumarate [cytosol] + methymenaquinol 7 [extracellular space] → Succinate [cytosol] + methylmenaquinone 7 [extracellular space]
   Genes: NZ_CP036532_1_3395748_3395062 or NZ_CP036532_1_3399577_3397775

26. Itaconate:CoA ligase (ADP-forming) (rxn01731_c0), EC 6.2.1.5
   H+ + ATP + CoA + Itaconate ⇌ Phosphate + ADP + Itaconyl-CoA  (cytosol)
   Genes: NZ_CP036532_1_60803_61987 and NZ_CP036532_1_62009_62893
   KEGG R02404; MetaNetX MNXR100884